Viral life cycle - HIV-1 - Setaria italica (foxtail millet)
KEGG pathway sita03250
Organism: Setaria italica (foxtail millet) (Eukaryotes > Plants > Monocots > Grass family)
Projected from a reference pathway through KEGG orthologs, so not all of it need apply to this organism.
Class: Genetic Information Processing > Information processing in viruses

Interactions and regulation (reference wiring, genes placed by orthology):
* Key: -> activation, -| inhibition, => induced expression, =| repressed expression, --- binding, -+- dissociation, ..> indirect effect, -/- lost interaction, ... state change.
* 101761084 [TRPO3]/101773337 [TRPO3] --- 101773012 [CPSF6_7]
* 101773012 [CPSF6_7] --- 101761084 [TRPO3]/101773337 [TRPO3]
* 101778893 [RAN] group (101778893 [RAN], 101757722 [RAN], 101770548 [RAN], 101756369 [RAN]) --- 101785175 [XPO1]/101759446 [XPO1]

Genes:
* 101784993: deoxynucleoside triphosphate triphosphohydrolase SAMHD1 homolog isoform X1 [K22544; EC 3.1.5.-]
* 101755253: peptidyl-prolyl cis-trans isomerase NIMA-interacting 1 [K09578; EC 5.2.1.8]
* 101757890: peptidyl-prolyl cis-trans isomerase Pin1 [K09578; EC 5.2.1.8]
* 101772645: chromatin structure-remodeling complex protein BSH [K11648]
* 101773012: U1 small nuclear ribonucleoprotein 70 kDa [K14398]
* 101761084: transportin MOS14 [K15436]
* 101773337: importin-13 [K15436]
* 101760993: probable histone acetyltransferase HAC-like 1 isoform X1 [K04498; EC 2.3.1.48]
* 101762503: probable histone acetyltransferase HAC-like 3 isoform X1 [K04498; EC 2.3.1.48]
* 101772159: probable histone acetyltransferase HAC-like 1 [K04498; EC 2.3.1.48]
* 101775983: probable histone acetyltransferase HAC-like 3 [K04498; EC 2.3.1.48]
* 101784841: histone acetyltransferase GCN5 [K06062; EC 2.3.1.48]
* 101774095: cyclin-T1-1 [K15188]
* 101762552: cyclin-T1-4 [K15188]
* 101762565: cyclin-T1-3 [K15188]
* 101758394: cyclin-T1-5 isoform X1 [K15188]
* 101778866: cyclin-T1-3 [K15188]
* 101774402: cyclin-T1-2 isoform X1 [K15188]
* 101752519: transcription elongation factor SPT4 homolog 1 [K15171]
* 101784024: putative transcription elongation factor SPT5 homolog 1 [K15172]
* 101759103: putative transcription elongation factor SPT5 homolog 1 [K15172]
* 101785175: protein EXPORTIN 1A [K14290]
* 101759446: protein EXPORTIN 1A isoform X2 [K14290]
* 101778893: GTP-binding nuclear protein Ran-2 [K07936]
* 101757722: GTP-binding nuclear protein Ran-2 [K07936]
* 101770548: GTP-binding nuclear protein Ran-3 [K07936]
* 101756369: GTP-binding nuclear protein Ran-1 [K07936]
* 101771441: protein ELC [K12183]
* 101776247: vacuolar protein sorting-associated protein 20 homolog 2 [K12195]
* 101786978: vacuolar protein sorting-associated protein 32 homolog 2 [K12194]
* 101768151: vacuolar protein sorting-associated protein 32 homolog 2 [K12194]
* 101775079: vacuolar protein sorting-associated protein 32 homolog 2 [K12194]
* 101776936: vacuolar-sorting protein BRO1 [K12200]
* 101780792: vacuolar-sorting protein BRO1 [K12200]
* 101759619: protein SUPPRESSOR OF K(+) TRANSPORT GROWTH DEFECT 1 [K12196]
